Glycine biosynthesis in Flavobacterium hercynium

Class: Amino-acid biosynthesis. Proteins placed by automatic annotation (unreviewed entries).

Sub-pathway: glycine from L-serine
Step 1 of 1: glycine hydroxymethyltransferase (EC 2.1.2.1). Genes: glyA (B0A66_11550, A0A226HBH5)
  (6R)-5,10-methylene-5,6,7,8-tetrahydrofolate + glycine + H2O = (6S)-5,6,7,8-tetrahydrofolate + L-serine [RHEA:15481]
